Regulon: Lj1g3v1911720 targets (part 2 of 4)
Species: Lotus japonicus
Database: PlantRegMap
Method: promoter scan with the factor's binding motif, no further support

Genes with the motif in their promoter, continued:
Lj0g3v0201549, Lj0g3v0201679, Lj0g3v0201759, Lj0g3v0202019, Lj0g3v0202049, Lj0g3v0202139, Lj0g3v0202249, Lj0g3v0202329, Lj0g3v0202339, Lj0g3v0202389, Lj0g3v0202469, Lj0g3v0202889, Lj0g3v0202959, Lj0g3v0203149, Lj0g3v0203379, Lj0g3v0203519, Lj0g3v0204559, Lj0g3v0204619, Lj0g3v0204869, Lj0g3v0205109, Lj0g3v0205169, Lj0g3v0205369, Lj0g3v0205389, Lj0g3v0205439, Lj0g3v0205609,
Lj0g3v0205619, Lj0g3v0205629, Lj0g3v0205689, Lj0g3v0205829, Lj0g3v0205989, Lj0g3v0206079, Lj0g3v0206419, Lj0g3v0206429, Lj0g3v0206579, Lj0g3v0206759, Lj0g3v0206829, Lj0g3v0207009, Lj0g3v0207099, Lj0g3v0207149, Lj0g3v0207429, Lj0g3v0207559, Lj0g3v0207669, Lj0g3v0207689, Lj0g3v0207699, Lj0g3v0207809, Lj0g3v0207929, Lj0g3v0208099, Lj0g3v0208109, Lj0g3v0208179, Lj0g3v0208189,
Lj0g3v0208389, Lj0g3v0208639, Lj0g3v0208649, Lj0g3v0209019, Lj0g3v0209129, Lj0g3v0209259, Lj0g3v0209289, Lj0g3v0209389, Lj0g3v0209469, Lj0g3v0209769, Lj0g3v0209789, Lj0g3v0209819, Lj0g3v0209859, Lj0g3v0209869, Lj0g3v0209989, Lj0g3v0209999, Lj0g3v0210289, Lj0g3v0210299, Lj0g3v0210419, Lj0g3v0210439, Lj0g3v0210499, Lj0g3v0210529, Lj0g3v0210589, Lj0g3v0210809, Lj0g3v0210819,
Lj0g3v0211039, Lj0g3v0211059, Lj0g3v0211069, Lj0g3v0211469, Lj0g3v0211609, Lj0g3v0211829, Lj0g3v0211839, Lj0g3v0212289, Lj0g3v0212299, Lj0g3v0212309, Lj0g3v0212369, Lj0g3v0212469, Lj0g3v0212609, Lj0g3v0212759, Lj0g3v0212769, Lj0g3v0212819, Lj0g3v0213159, Lj0g3v0213189, Lj0g3v0213259, Lj0g3v0213409, Lj0g3v0213439, Lj0g3v0213529, Lj0g3v0213589, Lj0g3v0213759, Lj0g3v0213779,
Lj0g3v0213949, Lj0g3v0213959, Lj0g3v0214059, Lj0g3v0214839, Lj0g3v0215149, Lj0g3v0215209, Lj0g3v0215359, Lj0g3v0215739, Lj0g3v0215889, Lj0g3v0215909, Lj0g3v0215969, Lj0g3v0216009, Lj0g3v0216279, Lj0g3v0216329, Lj0g3v0216419, Lj0g3v0216599, Lj0g3v0217039, Lj0g3v0217199, Lj0g3v0217249, Lj0g3v0217259, Lj0g3v0217689, Lj0g3v0217819, Lj0g3v0217979, Lj0g3v0218419, Lj0g3v0218489,
Lj0g3v0218519, Lj0g3v0218549, Lj0g3v0218649, Lj0g3v0218669, Lj0g3v0218679, Lj0g3v0218729, Lj0g3v0218779, Lj0g3v0218829, Lj0g3v0219209, Lj0g3v0219289, Lj0g3v0219309, Lj0g3v0219479, Lj0g3v0219489, Lj0g3v0219559, Lj0g3v0219619, Lj0g3v0219699, Lj0g3v0219719, Lj0g3v0219799, Lj0g3v0219809, Lj0g3v0219839, Lj0g3v0220059, Lj0g3v0220139, Lj0g3v0220249, Lj0g3v0220369, Lj0g3v0220689,
Lj0g3v0220769, Lj0g3v0220869, Lj0g3v0221019, Lj0g3v0221029, Lj0g3v0221039, Lj0g3v0221129, Lj0g3v0221289, Lj0g3v0221429, Lj0g3v0221459, Lj0g3v0221519, Lj0g3v0221689, Lj0g3v0221979, Lj0g3v0221989, Lj0g3v0222289, Lj0g3v0222359, Lj0g3v0222409, Lj0g3v0222469, Lj0g3v0222499, Lj0g3v0222579, Lj0g3v0222669, Lj0g3v0222679, Lj0g3v0222759, Lj0g3v0222819, Lj0g3v0223069, Lj0g3v0223079,
Lj0g3v0223109, Lj0g3v0223739, Lj0g3v0223939, Lj0g3v0224259, Lj0g3v0224299, Lj0g3v0224469, Lj0g3v0224529, Lj0g3v0224549, Lj0g3v0224649, Lj0g3v0225449, Lj0g3v0225499, Lj0g3v0225589, Lj0g3v0225599, Lj0g3v0225649, Lj0g3v0225769, Lj0g3v0225909, Lj0g3v0225979, Lj0g3v0225999, Lj0g3v0226009, Lj0g3v0226059, Lj0g3v0226389, Lj0g3v0226399, Lj0g3v0226469, Lj0g3v0226569, Lj0g3v0226639,
Lj0g3v0226649, Lj0g3v0226689, Lj0g3v0226869, Lj0g3v0226929, Lj0g3v0227049, Lj0g3v0227079, Lj0g3v0227089, Lj0g3v0227099, Lj0g3v0227129, Lj0g3v0227649, Lj0g3v0227849, Lj0g3v0228049, Lj0g3v0228059, Lj0g3v0228099, Lj0g3v0228209, Lj0g3v0228219, Lj0g3v0228409, Lj0g3v0228449, Lj0g3v0228559, Lj0g3v0228799, Lj0g3v0228809, Lj0g3v0229089, Lj0g3v0229149, Lj0g3v0229289, Lj0g3v0229299,
Lj0g3v0229369, Lj0g3v0229499, Lj0g3v0229799, Lj0g3v0229939, Lj0g3v0230059, Lj0g3v0230219, Lj0g3v0230429, Lj0g3v0230659, Lj0g3v0230739, Lj0g3v0230889, Lj0g3v0231209, Lj0g3v0231219, Lj0g3v0231339, Lj0g3v0231429, Lj0g3v0231449, Lj0g3v0231459, Lj0g3v0231519, Lj0g3v0231749, Lj0g3v0231759, Lj0g3v0231769, Lj0g3v0231829, Lj0g3v0231889, Lj0g3v0231989, Lj0g3v0232439, Lj0g3v0232539,
Lj0g3v0232659, Lj0g3v0233289, Lj0g3v0233919, Lj0g3v0234149, Lj0g3v0234159, Lj0g3v0234269, Lj0g3v0234399, Lj0g3v0234729, Lj0g3v0234749, Lj0g3v0234809, Lj0g3v0234949, Lj0g3v0234989, Lj0g3v0235009, Lj0g3v0235029, Lj0g3v0235059, Lj0g3v0235079, Lj0g3v0235089, Lj0g3v0235119, Lj0g3v0235229, Lj0g3v0235249, Lj0g3v0235569, Lj0g3v0235629, Lj0g3v0235759, Lj0g3v0235859, Lj0g3v0235919,
Lj0g3v0235939, Lj0g3v0235989, Lj0g3v0235999, Lj0g3v0236029, Lj0g3v0236159, Lj0g3v0236189, Lj0g3v0236199, Lj0g3v0236379, Lj0g3v0236489, Lj0g3v0236529, Lj0g3v0236569, Lj0g3v0236599, Lj0g3v0236609, Lj0g3v0236719, Lj0g3v0237039, Lj0g3v0237069, Lj0g3v0237109, Lj0g3v0237169, Lj0g3v0237179, Lj0g3v0237369, Lj0g3v0237399, Lj0g3v0237429, Lj0g3v0237719, Lj0g3v0237779, Lj0g3v0237939,
Lj0g3v0237979, Lj0g3v0238019, Lj0g3v0238029, Lj0g3v0238049, Lj0g3v0238309, Lj0g3v0238319, Lj0g3v0238509, Lj0g3v0238529, Lj0g3v0238549, Lj0g3v0238779, Lj0g3v0238799, Lj0g3v0238839, Lj0g3v0239179, Lj0g3v0239459, Lj0g3v0239509, Lj0g3v0239559, Lj0g3v0239589, Lj0g3v0239889, Lj0g3v0239919, Lj0g3v0239969, Lj0g3v0240029, Lj0g3v0240039, Lj0g3v0240219, Lj0g3v0240229, Lj0g3v0240269,
Lj0g3v0240279, Lj0g3v0240309, Lj0g3v0240509, Lj0g3v0240519, Lj0g3v0240799, Lj0g3v0240889, Lj0g3v0240959, Lj0g3v0240999, Lj0g3v0241039, Lj0g3v0241179, Lj0g3v0241199, Lj0g3v0241289, Lj0g3v0241339, Lj0g3v0241439, Lj0g3v0241689, Lj0g3v0241799, Lj0g3v0241879, Lj0g3v0241989, Lj0g3v0242059, Lj0g3v0242289, Lj0g3v0242309, Lj0g3v0242329, Lj0g3v0242539, Lj0g3v0242619, Lj0g3v0242629,
Lj0g3v0242639, Lj0g3v0242779, Lj0g3v0242799, Lj0g3v0242939, Lj0g3v0243029, Lj0g3v0243089, Lj0g3v0243229, Lj0g3v0243239, Lj0g3v0243249, Lj0g3v0243259, Lj0g3v0243329, Lj0g3v0243389, Lj0g3v0243399, Lj0g3v0243579, Lj0g3v0243629, Lj0g3v0243639, Lj0g3v0243669, Lj0g3v0243879, Lj0g3v0244079, Lj0g3v0244089, Lj0g3v0244149, Lj0g3v0244159, Lj0g3v0244309, Lj0g3v0244319, Lj0g3v0244329,
Lj0g3v0244349, Lj0g3v0244419, Lj0g3v0244449, Lj0g3v0244529, Lj0g3v0244949, Lj0g3v0244999, Lj0g3v0245079, Lj0g3v0245139, Lj0g3v0245329, Lj0g3v0245379, Lj0g3v0245389, Lj0g3v0245459, Lj0g3v0246109, Lj0g3v0246189, Lj0g3v0246199, Lj0g3v0246269, Lj0g3v0246309, Lj0g3v0246319, Lj0g3v0246399, Lj0g3v0247039, Lj0g3v0247119, Lj0g3v0247349, Lj0g3v0247389, Lj0g3v0247489, Lj0g3v0247499,
Lj0g3v0247749, Lj0g3v0247859, Lj0g3v0247899, Lj0g3v0248029, Lj0g3v0248069, Lj0g3v0248089, Lj0g3v0248269, Lj0g3v0248349, Lj0g3v0248609, Lj0g3v0248659, Lj0g3v0248919, Lj0g3v0248969, Lj0g3v0249229, Lj0g3v0249369, Lj0g3v0249429, Lj0g3v0249439, Lj0g3v0249499, Lj0g3v0249649, Lj0g3v0249889, Lj0g3v0249969, Lj0g3v0249979, Lj0g3v0250129, Lj0g3v0250379, Lj0g3v0250389, Lj0g3v0250539,
Lj0g3v0250679, Lj0g3v0250889, Lj0g3v0251299, Lj0g3v0251319, Lj0g3v0251409, Lj0g3v0251519, Lj0g3v0251529, Lj0g3v0251849, Lj0g3v0251939, Lj0g3v0251949, Lj0g3v0251959, Lj0g3v0251979, Lj0g3v0252089, Lj0g3v0252279, Lj0g3v0252349, Lj0g3v0252389, Lj0g3v0252579, Lj0g3v0252639, Lj0g3v0252769, Lj0g3v0252959, Lj0g3v0253189, Lj0g3v0253269, Lj0g3v0253279, Lj0g3v0253809, Lj0g3v0253889,
Lj0g3v0253919, Lj0g3v0253959, Lj0g3v0253969, Lj0g3v0254209, Lj0g3v0254259, Lj0g3v0254299, Lj0g3v0254309, Lj0g3v0254509, Lj0g3v0254549, Lj0g3v0254579, Lj0g3v0254829, Lj0g3v0254879, Lj0g3v0254919, Lj0g3v0254929, Lj0g3v0254969, Lj0g3v0255199, Lj0g3v0255229, Lj0g3v0255379, Lj0g3v0255449, Lj0g3v0255499, Lj0g3v0255719, Lj0g3v0255779, Lj0g3v0255789, Lj0g3v0255849, Lj0g3v0256049,
Lj0g3v0256059, Lj0g3v0256479, Lj0g3v0256509, Lj0g3v0256679, Lj0g3v0256729, Lj0g3v0256739, Lj0g3v0257099, Lj0g3v0257169, Lj0g3v0257319, Lj0g3v0257379, Lj0g3v0257469, Lj0g3v0257509, Lj0g3v0257529, Lj0g3v0257649, Lj0g3v0257659, Lj0g3v0257759, Lj0g3v0258049, Lj0g3v0258359, Lj0g3v0258369, Lj0g3v0258449, Lj0g3v0258489, Lj0g3v0258599, Lj0g3v0258639, Lj0g3v0258679, Lj0g3v0258689,
Lj0g3v0258779, Lj0g3v0258879, Lj0g3v0258919, Lj0g3v0259079, Lj0g3v0259359, Lj0g3v0259639, Lj0g3v0259659, Lj0g3v0259689, Lj0g3v0259729, Lj0g3v0259759, Lj0g3v0259889, Lj0g3v0259939, Lj0g3v0260029, Lj0g3v0260099, Lj0g3v0260139, Lj0g3v0260319, Lj0g3v0260369, Lj0g3v0260539, Lj0g3v0261319, Lj0g3v0261329, Lj0g3v0261439, Lj0g3v0261519, Lj0g3v0261599, Lj0g3v0261619, Lj0g3v0261629,
Lj0g3v0261749, Lj0g3v0261819, Lj0g3v0261859, Lj0g3v0261879, Lj0g3v0261949, Lj0g3v0261969, Lj0g3v0262629, Lj0g3v0262679, Lj0g3v0262849, Lj0g3v0262989, Lj0g3v0263039, Lj0g3v0263179, Lj0g3v0263269, Lj0g3v0263489, Lj0g3v0263569, Lj0g3v0263589, Lj0g3v0263649, Lj0g3v0263909, Lj0g3v0263949, Lj0g3v0264019, Lj0g3v0264029, Lj0g3v0264349, Lj0g3v0264359, Lj0g3v0264369, Lj0g3v0264479,
Lj0g3v0264959, Lj0g3v0264969, Lj0g3v0264979, Lj0g3v0265019, Lj0g3v0265029, Lj0g3v0265259, Lj0g3v0265329, Lj0g3v0265499, Lj0g3v0265519, Lj0g3v0265539, Lj0g3v0265789, Lj0g3v0265849, Lj0g3v0265939, Lj0g3v0266019, Lj0g3v0266029, Lj0g3v0266139, Lj0g3v0266329, Lj0g3v0266619, Lj0g3v0266649, Lj0g3v0266709, Lj0g3v0266909, Lj0g3v0266999, Lj0g3v0267009, Lj0g3v0267189, Lj0g3v0267249,
Lj0g3v0267259, Lj0g3v0267319, Lj0g3v0267549, Lj0g3v0267829, Lj0g3v0268019, Lj0g3v0268079, Lj0g3v0268169, Lj0g3v0268349, Lj0g3v0268529, Lj0g3v0268539, Lj0g3v0268689, Lj0g3v0268749, Lj0g3v0268779, Lj0g3v0268839, Lj0g3v0268909, Lj0g3v0269259, Lj0g3v0269309, Lj0g3v0269349, Lj0g3v0269399, Lj0g3v0269619, Lj0g3v0269799, Lj0g3v0269879, Lj0g3v0270049, Lj0g3v0270069, Lj0g3v0270079,
Lj0g3v0270149, Lj0g3v0270299, Lj0g3v0270709, Lj0g3v0270869, Lj0g3v0270889, Lj0g3v0270909, Lj0g3v0270969, Lj0g3v0271189, Lj0g3v0271219, Lj0g3v0271239, Lj0g3v0271259, Lj0g3v0271319, Lj0g3v0271329, Lj0g3v0271359, Lj0g3v0271559, Lj0g3v0271639, Lj0g3v0271669, Lj0g3v0271699, Lj0g3v0271769, Lj0g3v0271849, Lj0g3v0272019, Lj0g3v0272039, Lj0g3v0272239, Lj0g3v0272319, Lj0g3v0272329,
Lj0g3v0272459, Lj0g3v0272539, Lj0g3v0272549, Lj0g3v0272629, Lj0g3v0272639, Lj0g3v0272909, Lj0g3v0272919, Lj0g3v0272949, Lj0g3v0272959, Lj0g3v0273119, Lj0g3v0273499, Lj0g3v0273619, Lj0g3v0273639, Lj0g3v0273829, Lj0g3v0274089, Lj0g3v0274119, Lj0g3v0274479, Lj0g3v0274579, Lj0g3v0274759, Lj0g3v0274769, Lj0g3v0274799, Lj0g3v0274969, Lj0g3v0275019, Lj0g3v0275079, Lj0g3v0275109,
Lj0g3v0275159, Lj0g3v0275229, Lj0g3v0275329, Lj0g3v0275349, Lj0g3v0275589, Lj0g3v0275669, Lj0g3v0275689, Lj0g3v0275759, Lj0g3v0275909, Lj0g3v0275979, Lj0g3v0276039, Lj0g3v0276289, Lj0g3v0276319, Lj0g3v0276349, Lj0g3v0276459, Lj0g3v0276469, Lj0g3v0276569, Lj0g3v0276749, Lj0g3v0276819, Lj0g3v0277039, Lj0g3v0277089, Lj0g3v0277139, Lj0g3v0277159, Lj0g3v0277329, Lj0g3v0277389,
Lj0g3v0277399, Lj0g3v0277669, Lj0g3v0278109, Lj0g3v0278139, Lj0g3v0278359, Lj0g3v0278609, Lj0g3v0278659, Lj0g3v0278669, Lj0g3v0278689, Lj0g3v0278739, Lj0g3v0278749, Lj0g3v0278769, Lj0g3v0278889, Lj0g3v0278899, Lj0g3v0279049, Lj0g3v0279179, Lj0g3v0279389, Lj0g3v0279559, Lj0g3v0279569, Lj0g3v0279699, Lj0g3v0279879, Lj0g3v0279909, Lj0g3v0279919, Lj0g3v0279999, Lj0g3v0280089,
Lj0g3v0280249, Lj0g3v0280599, Lj0g3v0280609, Lj0g3v0280619, Lj0g3v0281119, Lj0g3v0281129, Lj0g3v0281169, Lj0g3v0281379, Lj0g3v0281469, Lj0g3v0281489, Lj0g3v0281589, Lj0g3v0281959, Lj0g3v0282109, Lj0g3v0282199, Lj0g3v0282219, Lj0g3v0282239, Lj0g3v0282259, Lj0g3v0282399, Lj0g3v0282419, Lj0g3v0282429, Lj0g3v0282459, Lj0g3v0282469, Lj0g3v0282659, Lj0g3v0282709, Lj0g3v0282719,
Lj0g3v0282739, Lj0g3v0282879, Lj0g3v0282949, Lj0g3v0283089, Lj0g3v0283129, Lj0g3v0283149, Lj0g3v0283229, Lj0g3v0283259, Lj0g3v0283279, Lj0g3v0283329, Lj0g3v0283499, Lj0g3v0283509, Lj0g3v0283679, Lj0g3v0283729, Lj0g3v0283919, Lj0g3v0284079, Lj0g3v0284179, Lj0g3v0284189, Lj0g3v0284199, Lj0g3v0284599, Lj0g3v0284619, Lj0g3v0284789, Lj0g3v0284879, Lj0g3v0284969, Lj0g3v0284979,
Lj0g3v0285049, Lj0g3v0285069, Lj0g3v0285269, Lj0g3v0285409, Lj0g3v0285479, Lj0g3v0285519, Lj0g3v0285569, Lj0g3v0285579, Lj0g3v0285719, Lj0g3v0285729, Lj0g3v0285999, Lj0g3v0286379, Lj0g3v0286479, Lj0g3v0286629, Lj0g3v0286639, Lj0g3v0286649, Lj0g3v0286789, Lj0g3v0286819, Lj0g3v0287069, Lj0g3v0287089, Lj0g3v0287459, Lj0g3v0287499.2, Lj0g3v0287659, Lj0g3v0287719, Lj0g3v0287729,
Lj0g3v0287749, Lj0g3v0287779, Lj0g3v0287909, Lj0g3v0288029, Lj0g3v0288159, Lj0g3v0288209, Lj0g3v0288399, Lj0g3v0288409, Lj0g3v0288449, Lj0g3v0288469, Lj0g3v0288479, Lj0g3v0288489, Lj0g3v0288559, Lj0g3v0288639, Lj1g3v0013230, Lj1g3v0013260, Lj1g3v0037720, Lj1g3v0037730, Lj1g3v0037740, Lj1g3v0037780, Lj1g3v0037790, Lj1g3v0037800, Lj1g3v0047820, Lj1g3v0049860, Lj1g3v0049870,
Lj1g3v0052070, Lj1g3v0052080, Lj1g3v0052240, Lj1g3v0052290, Lj1g3v0052320, Lj1g3v0052490, Lj1g3v0053660, Lj1g3v0054690, Lj1g3v0084890, Lj1g3v0084910, Lj1g3v0095190, Lj1g3v0095320, Lj1g3v0112730, Lj1g3v0112740, Lj1g3v0112750, Lj1g3v0112910, Lj1g3v0112990, Lj1g3v0113000, Lj1g3v0114190, Lj1g3v0114240, Lj1g3v0116410, Lj1g3v0116480, Lj1g3v0116610, Lj1g3v0128840, Lj1g3v0129580,
Lj1g3v0129600, Lj1g3v0130050, Lj1g3v0130100, Lj1g3v0131280, Lj1g3v0141310, Lj1g3v0162550, Lj1g3v0177810, Lj1g3v0178910, Lj1g3v0183020, Lj1g3v0203190, Lj1g3v0244370, Lj1g3v0244410, Lj1g3v0244460, Lj1g3v0244500, Lj1g3v0244660, Lj1g3v0244710, Lj1g3v0244730, Lj1g3v0246790, Lj1g3v0246810, Lj1g3v0250080, Lj1g3v0262010, Lj1g3v0263020, Lj1g3v0264350, Lj1g3v0268500, Lj1g3v0268850,
Lj1g3v0268940, Lj1g3v0268960, Lj1g3v0269120, Lj1g3v0270240, Lj1g3v0270250, Lj1g3v0270400, Lj1g3v0270420, Lj1g3v0270560, Lj1g3v0271570, Lj1g3v0293690, Lj1g3v0294720, Lj1g3v0317980, Lj1g3v0318040, Lj1g3v0318330, Lj1g3v0318420, Lj1g3v0318460, Lj1g3v0318540, Lj1g3v0318560, Lj1g3v0318620, Lj1g3v0318630, Lj1g3v0318710, Lj1g3v0352040, Lj1g3v0385420, Lj1g3v0385430, Lj1g3v0385440,
Lj1g3v0385570, Lj1g3v0385580, Lj1g3v0395640, Lj1g3v0395690, Lj1g3v0395710, Lj1g3v0410090, Lj1g3v0410100, Lj1g3v0410110, Lj1g3v0410200, Lj1g3v0411300, Lj1g3v0411310, Lj1g3v0411380, Lj1g3v0411450, Lj1g3v0411520, Lj1g3v0413590, Lj1g3v0414610, Lj1g3v0414640, Lj1g3v0414720, Lj1g3v0414780, Lj1g3v0414820, Lj1g3v0414850, Lj1g3v0415040, Lj1g3v0415050, Lj1g3v0415110, Lj1g3v0415170,
Lj1g3v0415320, Lj1g3v0415390, Lj1g3v0415460, Lj1g3v0415480, Lj1g3v0415570, Lj1g3v0415670, Lj1g3v0415700, Lj1g3v0415710, Lj1g3v0415730, Lj1g3v0415740, Lj1g3v0415790, Lj1g3v0415800, Lj1g3v0416080, Lj1g3v0416100, Lj1g3v0416130, Lj1g3v0416180, Lj1g3v0416240, Lj1g3v0416410, Lj1g3v0426430, Lj1g3v0426450, Lj1g3v0426610, Lj1g3v0426630, Lj1g3v0426760, Lj1g3v0449050, Lj1g3v0450070,
Lj1g3v0450090, Lj1g3v0450100, Lj1g3v0450120, Lj1g3v0450140, Lj1g3v0450190, Lj1g3v0465590, Lj1g3v0465600, Lj1g3v0465660, Lj1g3v0476730, Lj1g3v0487830, Lj1g3v0488910, Lj1g3v0491040, Lj1g3v0514170, Lj1g3v0524400, Lj1g3v0525420, Lj1g3v0526490, Lj1g3v0536860, Lj1g3v0569360, Lj1g3v0579430, Lj1g3v0579460, Lj1g3v0579540, Lj1g3v0579550, Lj1g3v0579660, Lj1g3v0579730, Lj1g3v0589800,
Lj1g3v0589810, Lj1g3v0589850, Lj1g3v0592070, Lj1g3v0592090, Lj1g3v0592110, Lj1g3v0593130, Lj1g3v0593240, Lj1g3v0593700, Lj1g3v0593710, Lj1g3v0604780, Lj1g3v0604800, Lj1g3v0604880, Lj1g3v0605080, Lj1g3v0605160, Lj1g3v0606250, Lj1g3v0606310, Lj1g3v0606370, Lj1g3v0626400, Lj1g3v0627530, Lj1g3v0627540, Lj1g3v0627640, Lj1g3v0627670, Lj1g3v0640810, Lj1g3v0640820, Lj1g3v0651910,
Lj1g3v0651960, Lj1g3v0652060, Lj1g3v0672120, Lj1g3v0672150, Lj1g3v0672350, Lj1g3v0682850.5, Lj1g3v0705210, Lj1g3v0705220, Lj1g3v0705240, Lj1g3v0705300, Lj1g3v0705360, Lj1g3v0705390, Lj1g3v0705440, Lj1g3v0715620, Lj1g3v0725860, Lj1g3v0749140, Lj1g3v0764360, Lj1g3v0764460, Lj1g3v0775650, Lj1g3v0775770, Lj1g3v0775800, Lj1g3v0785870, Lj1g3v0785990, Lj1g3v0786020, Lj1g3v0786070,
Lj1g3v0809690, Lj1g3v0809820, Lj1g3v0811870, Lj1g3v0828070, Lj1g3v0839130, Lj1g3v0841170, Lj1g3v0841240, Lj1g3v0841440, Lj1g3v0841450, Lj1g3v0841460, Lj1g3v0841520, Lj1g3v0841540, Lj1g3v0841550, Lj1g3v0841570, Lj1g3v0841580, Lj1g3v0841590, Lj1g3v0841620, Lj1g3v0841640, Lj1g3v0862920, Lj1g3v0874210, Lj1g3v0911980, Lj1g3v0911990, Lj1g3v0912010, Lj1g3v0913220, Lj1g3v0913250,
Lj1g3v0948470, Lj1g3v0948560, Lj1g3v0948720, Lj1g3v0969950, Lj1g3v0984100, Lj1g3v0984240, Lj1g3v0984250, Lj1g3v0984410, Lj1g3v0984530, Lj1g3v1008810, Lj1g3v1008830, Lj1g3v1008840, Lj1g3v1008890, Lj1g3v1008900, Lj1g3v1030050, Lj1g3v1039380, Lj1g3v1039390, Lj1g3v1074620, Lj1g3v1076690, Lj1g3v1077780, Lj1g3v1077820, Lj1g3v1077850, Lj1g3v1079170, Lj1g3v1079270, Lj1g3v1079330,
Lj1g3v1079440, Lj1g3v1079700, Lj1g3v1079760, Lj1g3v1090910, Lj1g3v1090980, Lj1g3v1091120, Lj1g3v1091160, Lj1g3v1091230, Lj1g3v1091250, Lj1g3v1091270, Lj1g3v1091280, Lj1g3v1091510, Lj1g3v1091540, Lj1g3v1092680, Lj1g3v1112770, Lj1g3v1123930, Lj1g3v1134030, Lj1g3v1134160, Lj1g3v1147300, Lj1g3v1147340, Lj1g3v1147520, Lj1g3v1148640, Lj1g3v1148650, Lj1g3v1182020, Lj1g3v1182040,
Lj1g3v1183310, Lj1g3v1183390, Lj1g3v1183400, Lj1g3v1183470, Lj1g3v1183480, Lj1g3v1183560, Lj1g3v1183570, Lj1g3v1206710, Lj1g3v1207750, Lj1g3v1207800, Lj1g3v1207870, Lj1g3v1218980, Lj1g3v1219040, Lj1g3v1219060, Lj1g3v1219090, Lj1g3v1222460, Lj1g3v1222480, Lj1g3v1222530, Lj1g3v1222570, Lj1g3v1233770, Lj1g3v1243790, Lj1g3v1254810, Lj1g3v1276990, Lj1g3v1288020, Lj1g3v1289180,
Lj1g3v1289280, Lj1g3v1289290, Lj1g3v1290350, Lj1g3v1290410, Lj1g3v1290440, Lj1g3v1290520, Lj1g3v1300570, Lj1g3v1316860, Lj1g3v1316880, Lj1g3v1316900, Lj1g3v1316910, Lj1g3v1317010, Lj1g3v1318150, Lj1g3v1318330, Lj1g3v1330390, Lj1g3v1357890, Lj1g3v1362080, Lj1g3v1363190, Lj1g3v1363240, Lj1g3v1363290, Lj1g3v1363400, Lj1g3v1376650, Lj1g3v1376660, Lj1g3v1380880, Lj1g3v1380950,
Lj1g3v1380990, Lj1g3v1385150, Lj1g3v1385160, Lj1g3v1385190, Lj1g3v1385380, Lj1g3v1386430, Lj1g3v1386530, Lj1g3v1386870, Lj1g3v1387010, Lj1g3v1387020, Lj1g3v1387020.2, Lj1g3v1388140, Lj1g3v1388150, Lj1g3v1399220, Lj1g3v1442450, Lj1g3v1442570, Lj1g3v1464160, Lj1g3v1466230, Lj1g3v1478280, Lj1g3v1479310, Lj1g3v1479430, Lj1g3v1479440, Lj1g3v1479490, Lj1g3v1479510, Lj1g3v1479520,
Lj1g3v1480640, Lj1g3v1481780, Lj1g3v1486320, Lj1g3v1486370, Lj1g3v1486380, Lj1g3v1498450, Lj1g3v1500490, Lj1g3v1500500, Lj1g3v1503600, Lj1g3v1515810, Lj1g3v1525850, Lj1g3v1525860, Lj1g3v1525940, Lj1g3v1526060, Lj1g3v1526090, Lj1g3v1526310, Lj1g3v1526320, Lj1g3v1527330, Lj1g3v1527350, Lj1g3v1527360, Lj1g3v1527380, Lj1g3v1527400, Lj1g3v1527410, Lj1g3v1527470, Lj1g3v1527580,
Lj1g3v1527600, Lj1g3v1548730, Lj1g3v1548850, Lj1g3v1548860, Lj1g3v1548920, Lj1g3v1560330, Lj1g3v1585830, Lj1g3v1596880, Lj1g3v1597990, Lj1g3v1604270, Lj1g3v1625440, Lj1g3v1638660, Lj1g3v1638690, Lj1g3v1638750, Lj1g3v1648820, Lj1g3v1648870, Lj1g3v1649030, Lj1g3v1649060, Lj1g3v1650170, Lj1g3v1650190, Lj1g3v1650250, Lj1g3v1664440, Lj1g3v1686770, Lj1g3v1698910, Lj1g3v1698920,
Lj1g3v1708950, Lj1g3v1720030, Lj1g3v1720120, Lj1g3v1732340, Lj1g3v1733530, Lj1g3v1755650, Lj1g3v1768940, Lj1g3v1768980, Lj1g3v1779040, Lj1g3v1782120, Lj1g3v1784220, Lj1g3v1784250, Lj1g3v1784260, Lj1g3v1785490, Lj1g3v1785500, Lj1g3v1785840, Lj1g3v1785930, Lj1g3v1785980, Lj1g3v1786060, Lj1g3v1786100, Lj1g3v1786160, Lj1g3v1786300, Lj1g3v1786320, Lj1g3v1786330, Lj1g3v1787580,
Lj1g3v1787640, Lj1g3v1787680, Lj1g3v1787740, Lj1g3v1787780, Lj1g3v1787850, Lj1g3v1787940, Lj1g3v1787950, Lj1g3v1787990, Lj1g3v1788100, Lj1g3v1788250, Lj1g3v1788360, Lj1g3v1798520, Lj1g3v1798580, Lj1g3v1798690, Lj1g3v1809890, Lj1g3v1809900, Lj1g3v1809910, Lj1g3v1810030, Lj1g3v1810090, Lj1g3v1810130, Lj1g3v1810170, Lj1g3v1812230, Lj1g3v1815530, Lj1g3v1816570, Lj1g3v1818800,
Lj1g3v1820900, Lj1g3v1820930, Lj1g3v1820960, Lj1g3v1821070, Lj1g3v1842270, Lj1g3v1853310, Lj1g3v1855350, Lj1g3v1857400, Lj1g3v1899580, Lj1g3v1911750, Lj1g3v1929120, Lj1g3v1930220, Lj1g3v1931360, Lj1g3v1932480, Lj1g3v1932840, Lj1g3v1955050, Lj1g3v1955060, Lj1g3v1955070, Lj1g3v1966210, Lj1g3v1968360, Lj1g3v1991530, Lj1g3v1991560, Lj1g3v2001820, Lj1g3v2011900, Lj1g3v2035070,
Lj1g3v2035100, Lj1g3v2035240, Lj1g3v2035320, Lj1g3v2036340, Lj1g3v2036400, Lj1g3v2036520, Lj1g3v2036540, Lj1g3v2063090, Lj1g3v2065450, Lj1g3v2067660, Lj1g3v2068670, Lj1g3v2068780, Lj1g3v2071040, Lj1g3v2082100, Lj1g3v2093260, Lj1g3v2093390, Lj1g3v2093420, Lj1g3v2095780, Lj1g3v2095790, Lj1g3v2095920, Lj1g3v2096000, Lj1g3v2096030, Lj1g3v2096040, Lj1g3v2096050, Lj1g3v2096170,
Lj1g3v2096210, Lj1g3v2096230, Lj1g3v2099350, Lj1g3v2100360, Lj1g3v2110440, Lj1g3v2125950, Lj1g3v2125960, Lj1g3v2126100, Lj1g3v2126220, Lj1g3v2127250, Lj1g3v2139520, Lj1g3v2140800, Lj1g3v2140810, Lj1g3v2140840, Lj1g3v2140880, Lj1g3v2140890, Lj1g3v2141040, Lj1g3v2143340, Lj1g3v2153400, Lj1g3v2173060, Lj1g3v2184150, Lj1g3v2184190, Lj1g3v2227470, Lj1g3v2238490, Lj1g3v2250560,
Lj1g3v2251590, Lj1g3v2251600, Lj1g3v2253650, Lj1g3v2253660, Lj1g3v2253670, Lj1g3v2264950, Lj1g3v2265070, Lj1g3v2265080, Lj1g3v2265100, Lj1g3v2267200, Lj1g3v2267240, Lj1g3v2267290, Lj1g3v2268330, Lj1g3v2268340, Lj1g3v2268360, Lj1g3v2268410, Lj1g3v2280660, Lj1g3v2294940, Lj1g3v2295220, Lj1g3v2296390, Lj1g3v2297560, Lj1g3v2313110, Lj1g3v2315340, Lj1g3v2325620, Lj1g3v2326680,
Lj1g3v2370090, Lj1g3v2371120, Lj1g3v2372330, Lj1g3v2372360, Lj1g3v2372400, Lj1g3v2373470, Lj1g3v2373520, Lj1g3v2373590, Lj1g3v2373650, Lj1g3v2376890, Lj1g3v2393270, Lj1g3v2404370, Lj1g3v2405420, Lj1g3v2405430, Lj1g3v2419710, Lj1g3v2431860, Lj1g3v2446030, Lj1g3v2447060, Lj1g3v2482400, Lj1g3v2512570, Lj1g3v2512630, Lj1g3v2512710, Lj1g3v2533780, Lj1g3v2534840, Lj1g3v2534860,
Lj1g3v2534870, Lj1g3v2534890, Lj1g3v2534900, Lj1g3v2534910, Lj1g3v2535000, Lj1g3v2535010, Lj1g3v2536190, Lj1g3v2546250, Lj1g3v2557410, Lj1g3v2559460, Lj1g3v2559470, Lj1g3v2580610, Lj1g3v2580720, Lj1g3v2580740, Lj1g3v2580760, Lj1g3v2580770, Lj1g3v2580910, Lj1g3v2580930, Lj1g3v2581000, Lj1g3v2581020, Lj1g3v2581030, Lj1g3v2581060, Lj1g3v2581110, Lj1g3v2581170, Lj1g3v2582190,
Lj1g3v2582330, Lj1g3v2584520, Lj1g3v2584580, Lj1g3v2584600, Lj1g3v2584610, Lj1g3v2585780, Lj1g3v2585870, Lj1g3v2595920, Lj1g3v2596950, Lj1g3v2597970, Lj1g3v2608090, Lj1g3v2610290, Lj1g3v2611390, Lj1g3v2611460, Lj1g3v2611490, Lj1g3v2611540, Lj1g3v2611560, Lj1g3v2611580, Lj1g3v2611640, Lj1g3v2611660, Lj1g3v2623730, Lj1g3v2625890, Lj1g3v2625920, Lj1g3v2625930, Lj1g3v2625980,
Lj1g3v2626010, Lj1g3v2626080, Lj1g3v2626090, Lj1g3v2626110, Lj1g3v2626220, Lj1g3v2626230, Lj1g3v2626270, Lj1g3v2627450, Lj1g3v2627460, Lj1g3v2627480, Lj1g3v2627500, Lj1g3v2627530, Lj1g3v2631950, Lj1g3v2634030, Lj1g3v2656170, Lj1g3v2657200, Lj1g3v2659310, Lj1g3v2659320, Lj1g3v2660370, Lj1g3v2682510, Lj1g3v2682540, Lj1g3v2692700, Lj1g3v2724940, Lj1g3v2739210, Lj1g3v2776590,
Lj1g3v2806680, Lj1g3v2807920, Lj1g3v2807970, Lj1g3v2807980, Lj1g3v2808000, Lj1g3v2808020, Lj1g3v2808090, Lj1g3v2808100, Lj1g3v2809270, Lj1g3v2809280, Lj1g3v2809410, Lj1g3v2811620, Lj1g3v2821650, Lj1g3v2822780, Lj1g3v2822790, Lj1g3v2822800, Lj1g3v2822810, Lj1g3v2822820, Lj1g3v2822830, Lj1g3v2822840, Lj1g3v2838060, Lj1g3v2838120, Lj1g3v2839200, Lj1g3v2841310, Lj1g3v2841320,
Lj1g3v2842340, Lj1g3v2862520, Lj1g3v2862760, Lj1g3v2883820, Lj1g3v2883850, Lj1g3v2883860, Lj1g3v2883870, Lj1g3v2894980, Lj1g3v2896110, Lj1g3v2898480, Lj1g3v2908520, Lj1g3v2909550, Lj1g3v2920610, Lj1g3v2923020, Lj1g3v2924190, Lj1g3v2925250, Lj1g3v2926310, Lj1g3v2938480, Lj1g3v2938530, Lj1g3v2940660, Lj1g3v2941780, Lj1g3v2941830, Lj1g3v2941880, Lj1g3v2941940, Lj1g3v2941990,
Lj1g3v2942000, Lj1g3v2942010, Lj1g3v2942020, Lj1g3v2942030, Lj1g3v2942040, Lj1g3v2942050, Lj1g3v2942060, Lj1g3v2942070, Lj1g3v2952300, Lj1g3v2953470, Lj1g3v2953500, Lj1g3v2953520, Lj1g3v2953550, Lj1g3v2953600, Lj1g3v2953740, Lj1g3v2964810, Lj1g3v2964820, Lj1g3v2977040, Lj1g3v2977050, Lj1g3v2977060, Lj1g3v2977090, Lj1g3v2977100, Lj1g3v2980330, Lj1g3v2983460, Lj1g3v2994510,
Lj1g3v2994520, Lj1g3v2994560, Lj1g3v3018850, Lj1g3v3021180, Lj1g3v3022270, Lj1g3v3022330, Lj1g3v3023530, Lj1g3v3023560, Lj1g3v3023570, Lj1g3v3023580, Lj1g3v3023770, Lj1g3v3023790, Lj1g3v3023880, Lj1g3v3024050, Lj1g3v3024060, Lj1g3v3029350, Lj1g3v3053660, Lj1g3v3063830, Lj1g3v3063840, Lj1g3v3063980, Lj1g3v3075140, Lj1g3v3075150, Lj1g3v3089440, Lj1g3v3102630, Lj1g3v3102650,
Lj1g3v3102660, Lj1g3v3103810, Lj1g3v3104070, Lj1g3v3116340, Lj1g3v3116420, Lj1g3v3116430, Lj1g3v3116460, Lj1g3v3116550, Lj1g3v3116580, Lj1g3v3116590, Lj1g3v3116600, Lj1g3v3126650, Lj1g3v3138970, Lj1g3v3170120, Lj1g3v3171150.2, Lj1g3v3172180, Lj1g3v3172190, Lj1g3v3182250, Lj1g3v3182270, Lj1g3v3182300, Lj1g3v3182350, Lj1g3v3182360, Lj1g3v3182470, Lj1g3v3217890, Lj1g3v3217980,
Lj1g3v3218000, Lj1g3v3218020, Lj1g3v3218080, Lj1g3v3220250, Lj1g3v3231340, Lj1g3v3232380, Lj1g3v3254660, Lj1g3v3267760, Lj1g3v3268850, Lj1g3v3313170, Lj1g3v3314180, Lj1g3v3316260, Lj1g3v3318570, Lj1g3v3328620, Lj1g3v3328830, Lj1g3v3328870, Lj1g3v3328900, Lj1g3v3329150, Lj1g3v3329160, Lj1g3v3329280, Lj1g3v3329300, Lj1g3v3329390, Lj1g3v3329560, Lj1g3v3329570, Lj1g3v3329580,
Lj1g3v3329590, Lj1g3v3329630, Lj1g3v3329700, Lj1g3v3329740, Lj1g3v3329770, Lj1g3v3329940, Lj1g3v3329960, Lj1g3v3330170, Lj1g3v3330180, Lj1g3v3330240, Lj1g3v3330310, Lj1g3v3330330, Lj1g3v3330340, Lj1g3v3330360, Lj1g3v3330400, Lj1g3v3330480, Lj1g3v3330680, Lj1g3v3354070, Lj1g3v3354300, Lj1g3v3355520, Lj1g3v3356550, Lj1g3v3358730, Lj1g3v3358840, Lj1g3v3368860, Lj1g3v3381180,
Lj1g3v3381310, Lj1g3v3381330, Lj1g3v3381350, Lj1g3v3384630, Lj1g3v3384670, Lj1g3v3384690, Lj1g3v3384710, Lj1g3v3384740, Lj1g3v3384780, Lj1g3v3389020, Lj1g3v3390080, Lj1g3v3390130, Lj1g3v3404330, Lj1g3v3404380, Lj1g3v3404410, Lj1g3v3405550, Lj1g3v3405580, Lj1g3v3406620, Lj1g3v3407630, Lj1g3v3438820, Lj1g3v3438830, Lj1g3v3438860, Lj1g3v3438970, Lj1g3v3439000, Lj1g3v3439010,
Lj1g3v3439070, Lj1g3v3439080, Lj1g3v3441330, Lj1g3v3441340, Lj1g3v3441420, Lj1g3v3441470, Lj1g3v3443730, Lj1g3v3443810, Lj1g3v3443820, Lj1g3v3444020, Lj1g3v3444110, Lj1g3v3444140, Lj1g3v3445310, Lj1g3v3445320, Lj1g3v3446330, Lj1g3v3462920, Lj1g3v3466020, Lj1g3v3529530, Lj1g3v3542630, Lj1g3v3542690, Lj1g3v3553750, Lj1g3v3553760, Lj1g3v3556880, Lj1g3v3556990, Lj1g3v3557010,
Lj1g3v3557020, Lj1g3v3557030, Lj1g3v3557140, Lj1g3v3558150, Lj1g3v3580290, Lj1g3v3580340, Lj1g3v3580410, Lj1g3v3580510, Lj1g3v3580640, Lj1g3v3580700, Lj1g3v3591750, Lj1g3v3596030, Lj1g3v3597070, Lj1g3v3597090, Lj1g3v3597210, Lj1g3v3597270, Lj1g3v3608330, Lj1g3v3608340, Lj1g3v3608370, Lj1g3v3609560, Lj1g3v3631760, Lj1g3v3631770, Lj1g3v3641810, Lj1g3v3641820, Lj1g3v3642060,
Lj1g3v3642070, Lj1g3v3642120, Lj1g3v3642170, Lj1g3v3646370, Lj1g3v3646390, Lj1g3v3646400, Lj1g3v3646460, Lj1g3v3648640, Lj1g3v3688880, Lj1g3v3690010, Lj1g3v3690060, Lj1g3v3690070, Lj1g3v3690080, Lj1g3v3690190, Lj1g3v3690340, Lj1g3v3690360, Lj1g3v3690410, Lj1g3v3703660, Lj1g3v3716340, Lj1g3v3716350, Lj1g3v3719140, Lj1g3v3729360, Lj1g3v3740570, Lj1g3v3740580, Lj1g3v3751710,
Lj1g3v3753750, Lj1g3v3754810, Lj1g3v3764970, Lj1g3v3765030, Lj1g3v3766060, Lj1g3v3767240, Lj1g3v3768340, Lj1g3v3778360, Lj1g3v3830520, Lj1g3v3832550, Lj1g3v3832560, Lj1g3v3833570, Lj1g3v3833740, Lj1g3v3833770, Lj1g3v3833820, Lj1g3v3833960, Lj1g3v3833970, Lj1g3v3833980, Lj1g3v3834130, Lj1g3v3834160, Lj1g3v3834250, Lj1g3v3835540, Lj1g3v3835550, Lj1g3v3835760, Lj1g3v3835820,
Lj1g3v3835830, Lj1g3v3835860, Lj1g3v3847150, Lj1g3v3847170, Lj1g3v3847180, Lj1g3v3847240, Lj1g3v3847280, Lj1g3v3858550, Lj1g3v3870700, Lj1g3v3891760, Lj1g3v3891770, Lj1g3v3891820, Lj1g3v3891840, Lj1g3v3891860, Lj1g3v3891910, Lj1g3v3891940, Lj1g3v3891960, Lj1g3v3902490, Lj1g3v3902530, Lj1g3v3902690, Lj1g3v3902720, Lj1g3v3902860, Lj1g3v3903040, Lj1g3v3904230, Lj1g3v3904240,
Lj1g3v3904370, Lj1g3v3904380, Lj1g3v3904390, Lj1g3v3904470, Lj1g3v3904490, Lj1g3v3907770, Lj1g3v3918010, Lj1g3v3929300, Lj1g3v3943520, Lj1g3v3943550, Lj1g3v3943590, Lj1g3v3944830, Lj1g3v3944870, Lj1g3v3944900, Lj1g3v3948050, Lj1g3v3948100, Lj1g3v3948110, Lj1g3v3948130, Lj1g3v3948140, Lj1g3v3948160, Lj1g3v3948190, Lj1g3v3964600, Lj1g3v3974820, Lj1g3v3975190, Lj1g3v3975560,
Lj1g3v3975640, Lj1g3v3975650, Lj1g3v3975670, Lj1g3v3975820, Lj1g3v3975920, Lj1g3v3978220, Lj1g3v3979330, Lj1g3v3981480, Lj1g3v3992540, Lj1g3v3992550, Lj1g3v4012610, Lj1g3v4012800, Lj1g3v4012900, Lj1g3v4012930, Lj1g3v4014000, Lj1g3v4024040, Lj1g3v4027080, Lj1g3v4027090, Lj1g3v4047170, Lj1g3v4048430, Lj1g3v4058520, Lj1g3v4079420, Lj1g3v4080440, Lj1g3v4080700, Lj1g3v4081830,
Lj1g3v4082030, Lj1g3v4082110, Lj1g3v4093300, Lj1g3v4093310, Lj1g3v4093380, Lj1g3v4103620, Lj1g3v4103640, Lj1g3v4103690, Lj1g3v4103720, Lj1g3v4103750, Lj1g3v4106900, Lj1g3v4107030, Lj1g3v4107140, Lj1g3v4107190, Lj1g3v4118220, Lj1g3v4118220.3, Lj1g3v4139420, Lj1g3v4139590, Lj1g3v4140620, Lj1g3v4141680, Lj1g3v4154920, Lj1g3v4181230, Lj1g3v4182260, Lj1g3v4202340, Lj1g3v4202400,
Lj1g3v4205490, Lj1g3v4215500, Lj1g3v4225520, Lj1g3v4225560, Lj1g3v4226700, Lj1g3v4226720, Lj1g3v4226740, Lj1g3v4226840, Lj1g3v4237990, Lj1g3v4251250, Lj1g3v4274410, Lj1g3v4275470, Lj1g3v4275510, Lj1g3v4287690, Lj1g3v4288710, Lj1g3v4288760, Lj1g3v4303230, Lj1g3v4317490, Lj1g3v4317500, Lj1g3v4317650, Lj1g3v4382270, Lj1g3v4382280, Lj1g3v4419730, Lj1g3v4419740, Lj1g3v4419880,
Lj1g3v4419900, Lj1g3v4420040, Lj1g3v4435370, Lj1g3v4435400.2, Lj1g3v4435440, Lj1g3v4435510, Lj1g3v4446790, Lj1g3v4446800, Lj1g3v4446810, Lj1g3v4446820, Lj1g3v4446850, Lj1g3v4446910, Lj1g3v4446970, Lj1g3v4447000, Lj1g3v4449180, Lj1g3v4449200, Lj1g3v4450500, Lj1g3v4457750, Lj1g3v4468010, Lj1g3v4483390, Lj1g3v4483570, Lj1g3v4483870, Lj1g3v4483910, Lj1g3v4483940, Lj1g3v4484100,
Lj1g3v4484110, Lj1g3v4484130, Lj1g3v4484140, Lj1g3v4485300, Lj1g3v4485320, Lj1g3v4515480, Lj1g3v4515570, Lj1g3v4515660, Lj1g3v4515710, Lj1g3v4515910, Lj1g3v4515970, Lj1g3v4516030, Lj1g3v4516040, Lj1g3v4528350, Lj1g3v4528390, Lj1g3v4528400, Lj1g3v4528460, Lj1g3v4528490, Lj1g3v4528530, Lj1g3v4528540, Lj1g3v4528550, Lj1g3v4528590, Lj1g3v4528720, Lj1g3v4528730, Lj1g3v4528750,
Lj1g3v4538770, Lj1g3v4538820, Lj1g3v4538860, Lj1g3v4548970, Lj1g3v4551130, Lj1g3v4551160, Lj1g3v4551200, Lj1g3v4551220, Lj1g3v4551330, Lj1g3v4552370, Lj1g3v4554450, Lj1g3v4554460, Lj1g3v4554470, Lj1g3v4554480, Lj1g3v4554520, Lj1g3v4554530, Lj1g3v4554580, Lj1g3v4554730, Lj1g3v4565180, Lj1g3v4575240, Lj1g3v4575250, Lj1g3v4575260, Lj1g3v4577300, Lj1g3v4578440, Lj1g3v4578480,
Lj1g3v4578650, Lj1g3v4578880, Lj1g3v4578920, Lj1g3v4579090, Lj1g3v4579100, Lj1g3v4579290, Lj1g3v4579460, Lj1g3v4579480, Lj1g3v4579540, Lj1g3v4579550, Lj1g3v4590680, Lj1g3v4590870, Lj1g3v4590900, Lj1g3v4590910, Lj1g3v4615510, Lj1g3v4626560, Lj1g3v4646620, Lj1g3v4647630, Lj1g3v4647650, Lj1g3v4647770, Lj1g3v4657810, Lj1g3v4667910, Lj1g3v4667920, Lj1g3v4668090, Lj1g3v4668120
